S-adenosyl-L-methionine biosynthesis in Ameyamaea chiangmaiensis

Class: Amino-acid biosynthesis. Proteins placed by automatic annotation (unreviewed entries).

Other members. Genes: HUK82_10775 (A0A850P8Y0)
